# Flagellar assembly - Roseivivax sp. THAF197b
KEGG pathway rot02040
Organism: Roseivivax sp. THAF197b (Prokaryotes > Bacteria > Alphaproteobacteria > Roseivivax)
The steps and any description are KEGG's general ones. This genome's genes are matched to them by orthology.
Class: Cellular Processes > Cell motility

## Genes
  fliG (FIV09_07815): Flagellar motor switch protein FliG [K02410]
  FIV09_13280: Surface presentation of antigens (SPOA) [K02416]
  rpoD (FIV09_13525): RNA polymerase sigma factor RpoD [K03086]
  FIV09_17770: flagellar basal body-associated protein FliL [K02415]
  fliF (FIV09_17775): Flagellar M-ring protein [K02409]
  fliN (FIV09_17785): Flagellar motor switch protein FliN [K02417]
  fliP (FIV09_17790): Flagellar biosynthetic protein FliP precursor [K02419]
  motB (FIV09_18225): Motility protein [K02557]
  flgE (FIV09_18230): Flagellar hook protein FlgE [K02390]
  FIV09_18240: Flagellar hook-length control protein FliK [K02414]
  flgD (FIV09_18245): Basal-body rod modification protein FlgD [K02389]

## Related pathways
  Bacterial chemotaxis; Bacterial secretion system
